One subsystem of 754.3 (emmamglass/ProbioticsAndWomensHealth), a genome-scale metabolic model of Pasteurella dagmatis: 20 reactions and 20 genes.
The model file names no subsystems; reactions are grouped by the subsystem or pathway that their identifiers have in BiGG, VMH, KEGG or MetaCyc, so a group may be only a fragment of its pathway.
Gene identifiers with a prefix, such as mib:UY43_C0001G0711, appear to be sequence matches in KEGG and can belong to other species.

1. N-Acetylneuraminate pyruvate-lyase (N-acetyl-D-mannosamine-forming), EC 4.1.3.3
   5-acetamido-3,5-dideoxy-D-glycero-beta-D-galacto-non-2-ulopyranosonate <=> N-Acetyl-D-mannosamine + Pyruvate  (cytosol)
   Genes: pdag:4362423_02038

2. ATP:N-acyl-D-mannosamine 6-phosphotransferase, EC 2.7.1.60
   ATP + N-Acetyl-D-mannosamine <=> ADP + H+ + N-Acetylmannosamine 6-phosphate  (cytosol)
   Genes: pdag:4362423_02041

3. N-Acetyl-D-glucosamine 6-phosphate 2-epimerase, EC 5.1.3.9
   N-Acetyl-D-glucosamine 6-phosphate <=> N-Acetylmannosamine 6-phosphate  (cytosol)
   Genes: pdag:4362423_02042

4. Protein-N(pai)-phosphohistidine:sugar N(pai)-phosphotransferase, EC 2.7.1.69
   N-Acetylmuramate + Protein N-pros-phosphohistidine <=> Protein histidine + 2-acetamido-3-O-[(1R)-1-carboxylatoethyl]-2-deoxy-6-O-phosphonato-beta-D-glucopyranose  (cytosol)
   Genes: pdag:4362423_01860 or pdag:4362423_00570

5. Protein-N(pai)-phosphohistidine:sugar N(pai)-phosphotransferase, EC 2.7.1.69
   N-Acetyl-beta-D-glucosamine + Protein N-pros-phosphohistidine <=> N-Acetyl-D-glucosamine 6-phosphate + Protein histidine  (cytosol)
   Genes: pdag:4362423_00520

6. N-Acetylmuramate 6-Phosphate Hydro-Lyase (N-Acetyl-D-Glucosamine 6-Phosphate Forming), EC 4.2.1.126
   2-acetamido-3-O-[(1R)-1-carboxylatoethyl]-2-deoxy-6-O-phosphonato-beta-D-glucopyranose + H2O <=> D-Lactate + N-Acetyl-D-glucosamine 6-phosphate  (cytosol)
   Genes: pdag:4362423_01861

7. Atp:N-Acetyl-D-Glucosamine 6-Phosphotransferase, EC 2.7.1.59
   ATP + N-Acetyl-beta-D-glucosamine <=> ADP + H+ + N-Acetyl-D-glucosamine 6-phosphate  (cytosol)
   Genes: pdag:4362423_00989

8. N-Acetyl-D-glucosamine-6-phosphate amidohydrolase, EC 3.5.1.25
   H2O + N-Acetyl-D-glucosamine 6-phosphate <=> Acetate + D-Glucosamine phosphate  (cytosol)
   Genes: pdag:4362423_00522

9. D-Glucosamine-6-Phosphate Aminohydrolase (Ketol Isomerizing), EC 3.5.99.6
   D-Glucosamine phosphate + H2O <=> 6-O-phosphonato-beta-D-fructofuranose + NH3  (cytosol)
   Genes: pdag:4362423_00521

10. Phosphoglucosamine Mutase, EC 5.4.2.10
   D-Glucosamine phosphate <=> D-Glucosamine1-phosphate  (cytosol)
   Genes: pdag:4362423_00667

11. Glucosamine-1-Phosphate N-Acetyltransferase, EC 2.3.1.157
   Acetyl-CoA + D-Glucosamine1-phosphate => CoA + H+ + N-Acetyl-D-glucosamine1-phosphate  (cytosol)
   Genes: pdag:4362423_01969

12. Udp-N-Acetylglucosamine Diphosphorylase, EC 2.7.7.23
   N-Acetyl-D-glucosamine1-phosphate + UTP <=> PPi + UDP-N-acetylglucosamine  (cytosol)
   Genes: pdag:4362423_01969

13. Udp-N-Acetylglucosamine Hydro-Lyase (Inverting; Udp-2-Acetamido-2,6-Dideoxy-Beta-L-Arabino-Hexos-4-Ulose-Forming), EC 4.2.1.115
   UDP-N-acetylglucosamine => UDP-2-acetamido-2,6-dideoxy-beta-L-arabino-4-hexulose + H2O  (cytosol)
   Genes: mib:UY43_C0001G0711 or pdag:4362423_00269

14. Phosphoenolpyruvate:Udp-N-Acetyl-D-Glucosamine 1-Carboxyvinyl-Transferase, EC 2.5.1.7
   UDP-N-acetylglucosamine + Phosphoenolpyruvate => UDP-N-acetylglucosamine enolpyruvate + Phosphate  (cytosol)
   Genes: pdag:4362423_01170

15. UDP-N-acetylmuramate:NADP+ oxidoreductase, EC 1.1.1.158, 1.3.1.98
   NADP + UDP-MurNAc <=> NADPH + H+ + UDP-N-acetylglucosamine enolpyruvate  (cytosol)
   Genes: pdag:4362423_01701

16. UDP-N-acetylmuramate:NADP+ oxidoreductase, EC 1.1.1.158, 1.3.1.98
   UDP-MurNAc + NAD <=> NADH + H+ + UDP-N-acetylglucosamine enolpyruvate  (cytosol)
   Genes: pdag:4362423_01701

17. UDP-N-acetyl-D-glucosamine 2-epimerase, EC 5.1.3.14
   UDP-N-acetylglucosamine <=> UDP-N-acetyl-D-mannosamine  (cytosol)
   Genes: miu:ABE85_17665

18. CTP:N-acetylneuraminate cytidylyltransferase, EC 2.7.7.43
   5-acetamido-3,5-dideoxy-D-glycero-beta-D-galacto-non-2-ulopyranosonate + CTP => CMP-N-acetylneuraminate + PPi + H+  (cytosol)
   Genes: pdag:4362423_01163 or asi:ASU2_10550

19. Ctp:N-Glycoloylneuraminate Cytidylyltransferase, EC 2.7.7.43
   NeuNGc + CTP => CMP-NeuNGc + PPi + H+  (cytosol)
   Genes: pdag:4362423_01163 or asi:ASU2_10550

20. chitobiose N-acetylglucosaminohydrolase, EC 3.2.1.52
   Chitobiose + H2O <=> 2 N-Acetyl-beta-D-glucosamine  (cytosol)
   Genes: pdag:4362423_00365

Genes: pdag:4362423_00521, pdag:4362423_00667, mib:UY43_C0001G0711, pdag:4362423_00269, pdag:4362423_01861, pdag:4362423_02038, pdag:4362423_01969, pdag:4362423_02042, pdag:4362423_00520, pdag:4362423_01860, pdag:4362423_00570, pdag:4362423_00989, pdag:4362423_01170, pdag:4362423_01163, asi:ASU2_10550, pdag:4362423_00365, pdag:4362423_02041, miu:ABE85_17665, pdag:4362423_01701, pdag:4362423_00522

Subsystem: Amino sugar and nucleotide sugar metabolism